Spermidine biosynthesis in Paramaledivibacter caminithermalis DSM 15212

Class: Amine and polyamine biosynthesis. Proteins placed by automatic annotation (unreviewed entries).

Sub-pathway: spermidine from putrescine
Step 1 of 1: spermidine synthase (EC 2.5.1.16). Genes: speE (SAMN02745912_00252, A0A1M6K4B5), speE (SAMN02745912_00746, A0A1M6LE20), speE (SAMN02745912_03215, A0A1M6S7K9)
  S-adenosyl 3-(methylsulfanyl)propylamine + putrescine = S-methyl-5'-thioadenosine + spermidine + H(+) [RHEA:12721]
